Purine metabolism - Bacteroides zoogleoformans
KEGG pathway bzg00230
Organism: Bacteroides zoogleoformans (Prokaryotes > Bacteria > Bacteroidota > Bacteroides)
Derived from the reference map by orthology, which does not show that the pathway is active here.
Class: Metabolism > Nucleotide metabolism

De novo purine biosynthesis, PRPP + glutamine => IMP (module M00048, partly present)
(1) 5-Phospho-alpha-D-ribose 1-diphosphate + L-Glutamine => 5-Phosphoribosylamine. 5-Phosphoribosylamine + Diphosphate + L-Glutamate <=> L-Glutamine + 5-Phospho-alpha-D-ribose 1-diphosphate + H2O (R01072, EC 2.4.2.14). Catalysed by amidophosphoribosyltransferase: C4H11_04680.
(2) 5-Phosphoribosylamine => 5'-Phosphoribosylglycinamide. ATP + 5-Phosphoribosylamine + Glycine <=> ADP + Orthophosphate + 5'-Phosphoribosylglycinamide (R04144, EC 6.3.4.13). Catalysed by phosphoribosylamine---glycine ligase: C4H11_09005.
(3) 5'-Phosphoribosylglycinamide => 5'-Phosphoribosyl-N-formylglycinamide. 10-Formyltetrahydrofolate + 5'-Phosphoribosylglycinamide <=> Tetrahydrofolate + 5'-Phosphoribosyl-N-formylglycinamide (R04325, EC 2.1.2.2). Catalysed by phosphoribosylglycinamide formyltransferase 1: purN (C4H11_07985). Alternatively: Formate + ATP + 5'-Phosphoribosylglycinamide <=> ADP + Orthophosphate + 5'-Phosphoribosyl-N-formylglycinamide (R06974, EC 6.3.1.21). Catalysed by phosphoribosylglycinamide formyltransferase 2: C4H11_02030.
(4) 5'-Phosphoribosyl-N-formylglycinamide => 2-(Formamido)-N1-(5'-phosphoribosyl)acetamidine. ATP + 5'-Phosphoribosyl-N-formylglycinamide + L-Glutamine + H2O <=> ADP + Orthophosphate + 2-(Formamido)-N1-(5'-phosphoribosyl)acetamidine + L-Glutamate (R04463, EC 6.3.5.3). Catalysed by phosphoribosylformylglycinamidine synthase: C4H11_00155.
(5) 2-(Formamido)-N1-(5'-phosphoribosyl)acetamidine => Aminoimidazole ribotide. ATP + 2-(Formamido)-N1-(5'-phosphoribosyl)acetamidine <=> ADP + Orthophosphate + Aminoimidazole ribotide (R04208, EC 6.3.3.1). Catalysed by phosphoribosylformylglycinamidine cyclo-ligase: C4H11_00505.
(6) Aminoimidazole ribotide => 5-Carboxyamino-1-(5-phospho-D-ribosyl)imidazole. Reaction R07404. No gene is listed for this step.
(7) 5-Carboxyamino-1-(5-phospho-D-ribosyl)imidazole <=> 1-(5-Phospho-D-ribosyl)-5-amino-4-imidazolecarboxylate (R07405, EC 5.4.99.18). Catalysed by 5-(carboxyamino)imidazole ribonucleotide mutase: purE (C4H11_06690).
(8) 1-(5-Phospho-D-ribosyl)-5-amino-4-imidazolecarboxylate <=> 1-(5'-Phosphoribosyl)-5-amino-4-(N-succinocarboxamide)-imidazole. ATP + 1-(5-Phospho-D-ribosyl)-5-amino-4-imidazolecarboxylate + L-Aspartate <=> ADP + Orthophosphate + 1-(5'-Phosphoribosyl)-5-amino-4-(N-succinocarboxamide)-imidazole (R04591, EC 6.3.2.6). Catalysed by phosphoribosylaminoimidazole-succinocarboxamide synthase: C4H11_00535.
(9) 1-(5'-Phosphoribosyl)-5-amino-4-(N-succinocarboxamide)-imidazole <=> 1-(5'-Phosphoribosyl)-5-amino-4-imidazolecarboxamide. 1-(5'-Phosphoribosyl)-5-amino-4-(N-succinocarboxamide)-imidazole <=> Fumarate + 1-(5'-Phosphoribosyl)-5-amino-4-imidazolecarboxamide (R04559, EC 4.3.2.2). Catalysed by adenylosuccinate lyase: C4H11_10795.
(10) 1-(5'-Phosphoribosyl)-5-amino-4-imidazolecarboxamide => 1-(5'-Phosphoribosyl)-5-formamido-4-imidazolecarboxamide. 10-Formyltetrahydrofolate + 1-(5'-Phosphoribosyl)-5-amino-4-imidazolecarboxamide <=> Tetrahydrofolate + 1-(5'-Phosphoribosyl)-5-formamido-4-imidazolecarboxamide (R04560, EC 2.1.2.3). Catalysed by phosphoribosylaminoimidazolecarboxamide formyltransferase / IMP cyclohydrolase: C4H11_07005.
(11) 1-(5'-Phosphoribosyl)-5-formamido-4-imidazolecarboxamide <=> IMP. IMP + H2O <=> 1-(5'-Phosphoribosyl)-5-formamido-4-imidazolecarboxamide (R01127, EC 3.5.4.10). Catalysed by phosphoribosylaminoimidazolecarboxamide formyltransferase / IMP cyclohydrolase: C4H11_07005.

Guanine ribonucleotide biosynthesis, IMP => GDP,GTP (module M00050, partly present)
(1) IMP => Xanthosine 5'-phosphate. IMP + NAD+ + H2O <=> Xanthosine 5'-phosphate + NADH + H+ (R01130, EC 1.1.1.205). Catalysed by IMP dehydrogenase: C4H11_10405.
(2) Xanthosine 5'-phosphate => GMP. ATP + Xanthosine 5'-phosphate + Ammonia <=> AMP + Diphosphate + GMP (R01230, EC 6.3.5.2). Catalysed by GMP synthase (glutamine-hydrolysing): C4H11_05710. Alternatively: ATP + Xanthosine 5'-phosphate + L-Glutamine + H2O <=> AMP + Diphosphate + GMP + L-Glutamate (R01231, EC 6.3.5.2). Catalysed by GMP synthase (glutamine-hydrolysing): C4H11_05710.
(3) GMP <=> GDP. ATP + GMP <=> ADP + GDP (R00332, EC 2.7.4.8). Catalysed by guanylate kinase: C4H11_00420.
(4) GDP <=> GTP. Reaction R00330. No gene is listed for this step.

Adenine ribonucleotide degradation, AMP => Urate (module M00958, partly present)
(1) AMP => IMP. Reaction R00181. No gene is listed for this step.
(2) IMP => Inosine. IMP + H2O <=> Inosine + Orthophosphate (R01126, EC 3.1.3.5). Catalysed by 5'-nucleotidase: C4H11_05625; 5'/3'-nucleotidase: C4H11_03940.
(3) From the substrate of step 1: AMP => Adenosine. AMP + H2O <=> Adenosine + Orthophosphate (R00183, EC 3.1.3.5). Catalysed by 5'-nucleotidase: C4H11_05625; 5'/3'-nucleotidase: C4H11_03940.
(4) Adenosine => Inosine. Adenosine + H2O <=> Inosine + Ammonia (R01560, EC 3.5.4.4). Catalysed by purine-nucleoside/S-methyl-5'-thioadenosine phosphorylase / adenosine deaminase: pgeF (C4H11_00560).
(5) Inosine <=> Hypoxanthine. Inosine + Orthophosphate <=> Hypoxanthine + alpha-D-Ribose 1-phosphate (R01863, EC 2.4.2.1). Catalysed by purine-nucleoside phosphorylase: C4H11_13755; purine-nucleoside/S-methyl-5'-thioadenosine phosphorylase / adenosine deaminase: pgeF.
(6) Hypoxanthine => Xanthine. Reaction R01768 or R01769. No gene is listed for this step.
(7) Xanthine => Urate. Reaction R02103 or R02107. No gene is listed for this step.

Adenine ribonucleotide biosynthesis, IMP => ADP,ATP (module M00049, partly present)
(1) IMP => N6-(1,2-Dicarboxyethyl)-AMP. GTP + IMP + L-Aspartate <=> GDP + Orthophosphate + N6-(1,2-Dicarboxyethyl)-AMP (R01135, EC 6.3.4.4). Catalysed by adenylosuccinate synthase: C4H11_05325.
(2) N6-(1,2-Dicarboxyethyl)-AMP => AMP. N6-(1,2-Dicarboxyethyl)-AMP <=> Fumarate + AMP (R01083, EC 4.3.2.2). Catalysed by adenylosuccinate lyase: C4H11_10795.
(3) AMP <=> ADP. ATP + AMP <=> 2 ADP (R00127, EC 2.7.4.3). Catalysed by adenylate kinase: C4H11_00570.
(4) ADP <=> ATP. Reaction R00331. No gene is listed for this step.

Guanine ribonucleotide degradation, GMP => Urate (module M00959, partly present)
(1) GMP => Guanosine. GMP + H2O <=> Guanosine + Orthophosphate (R01227, EC 3.1.3.5). Catalysed by 5'-nucleotidase: C4H11_05625; 5'/3'-nucleotidase: C4H11_03940.
(2) Guanosine <=> Guanine. Guanosine + Orthophosphate <=> Guanine + alpha-D-Ribose 1-phosphate (R02147, EC 2.4.2.1). Catalysed by purine-nucleoside phosphorylase: C4H11_13755; purine-nucleoside/S-methyl-5'-thioadenosine phosphorylase / adenosine deaminase: pgeF.
(3) Guanine => Xanthine. Reaction R01676. No gene is listed for this step.
(4) Xanthine => Urate. Reaction R02103 or R02107. No gene is listed for this step.

Further reactions
* D-Ribose 5-phosphate => 5-Phospho-alpha-D-ribose 1-diphosphate. ATP + D-Ribose 5-phosphate <=> AMP + 5-Phospho-alpha-D-ribose 1-diphosphate (R01049, EC 2.7.6.1). Catalysed by ribose-phosphate pyrophosphokinase: C4H11_01665.
* 1-(5'-Phosphoribosyl)-5-amino-4-imidazolecarboxamide <=> 5-Amino-4-imidazolecarboxyamide. 1-(5'-Phosphoribosyl)-5-amino-4-imidazolecarboxamide + Diphosphate <=> 5-Amino-4-imidazolecarboxyamide + 5-Phospho-alpha-D-ribose 1-diphosphate (R04378, EC 2.4.2.7). Catalysed by adenine phosphoribosyltransferase: C4H11_08410.
* AMP => Adenine. AMP + H2O <=> Adenine + D-Ribose 5-phosphate (R00182, EC 3.2.2.4). Catalysed by AMP nucleosidase: C4H11_01845.
* Hypoxanthine => IMP. IMP + Diphosphate <=> Hypoxanthine + 5-Phospho-alpha-D-ribose 1-diphosphate (R01132, EC 2.4.2.8). Catalysed by hypoxanthine phosphoribosyltransferase: hpt (C4H11_00575).
* Adenine <=> Deoxyadenosine. Deoxyadenosine + Orthophosphate <=> Adenine + 2-Deoxy-D-ribose 1-phosphate (R02557, EC 2.4.2.1). Catalysed by purine-nucleoside phosphorylase: C4H11_13755.
* dAMP <=> dADP. ATP + dAMP <=> ADP + dADP (R01547, EC 2.7.4.3). Catalysed by adenylate kinase: C4H11_00570.
* dAMP <=> Deoxyadenosine. dAMP + H2O <=> Deoxyadenosine + Orthophosphate (R02088, EC 3.1.3.5). Catalysed by 5'-nucleotidase: C4H11_05625; 5'/3'-nucleotidase: C4H11_03940.
* Deoxyinosine <=> Hypoxanthine. Deoxyinosine + Orthophosphate <=> Hypoxanthine + 2-Deoxy-D-ribose 1-phosphate (R02748, EC 2.4.2.1). Catalysed by purine-nucleoside phosphorylase: C4H11_13755.
* AMP <=> Adenine. AMP + Diphosphate <=> Adenine + 5-Phospho-alpha-D-ribose 1-diphosphate (R00190, EC 2.4.2.7). Catalysed by adenine phosphoribosyltransferase: C4H11_08410.
* Adenosine <=> Adenine. Adenosine + Orthophosphate <=> Adenine + alpha-D-Ribose 1-phosphate (R01561, EC 2.4.2.1). Catalysed by purine-nucleoside phosphorylase: C4H11_13755; purine-nucleoside/S-methyl-5'-thioadenosine phosphorylase / adenosine deaminase: pgeF.
* Xanthine => Xanthosine 5'-phosphate. Xanthosine 5'-phosphate + Diphosphate <=> Xanthine + 5-Phospho-alpha-D-ribose 1-diphosphate (R02142, EC 2.4.2.8). Catalysed by hypoxanthine phosphoribosyltransferase: hpt.
* Xanthosine 5'-phosphate => Xanthosine. Xanthosine 5'-phosphate + H2O <=> Xanthosine + Orthophosphate (R02719, EC 3.1.3.5). Catalysed by 5'-nucleotidase: C4H11_05625; 5'/3'-nucleotidase: C4H11_03940.
* Xanthosine <=> Xanthine. Xanthosine + Orthophosphate <=> Xanthine + alpha-D-Ribose 1-phosphate (R02297, EC 2.4.2.1). Catalysed by purine-nucleoside phosphorylase: C4H11_13755.
* ADP => dADP. dADP + Thioredoxin disulfide + H2O <=> Thioredoxin + ADP (R02017, EC 1.17.4.1). Catalysed by ribonucleoside-diphosphate reductase alpha chain: C4H11_08810, C4H11_11535; ribonucleoside-diphosphate reductase beta chain: C4H11_08815.
* ATP => dATP. ATP + Formate <=> dATP + CO2 + H2O (R11634, EC 1.1.98.6). Catalysed by ribonucleoside-triphosphate reductase (formate): C4H11_03335.
* Guanine => GMP. GMP + Diphosphate <=> Guanine + 5-Phospho-alpha-D-ribose 1-diphosphate (R01229, EC 2.4.2.8). Catalysed by hypoxanthine phosphoribosyltransferase: hpt.
* GDP => dGDP. dGDP + Thioredoxin disulfide + H2O <=> GDP + Thioredoxin (R02019, EC 1.17.4.1). Catalysed by ribonucleoside-diphosphate reductase alpha chain: C4H11_08810, C4H11_11535; ribonucleoside-diphosphate reductase beta chain: C4H11_08815.
* dGTP => dGMP. dGTP + H2O <=> dGMP + Diphosphate (R01855, EC 3.6.1.-). Catalysed by XTP/dITP diphosphohydrolase: C4H11_08290.
* dGMP <=> Deoxyguanosine. dGMP + H2O <=> Deoxyguanosine + Orthophosphate (R01968, EC 3.1.3.5). Catalysed by 5'-nucleotidase: C4H11_05625; 5'/3'-nucleotidase: C4H11_03940.
* dGMP <=> dGDP. ATP + dGMP <=> ADP + dGDP (R02090, EC 2.7.4.8). Catalysed by guanylate kinase: C4H11_00420.
* N6-Succino-2-amino-2'-deoxyadenylate => dZMP. N6-Succino-2-amino-2'-deoxyadenylate <=> dZMP + Fumarate (R12851, EC 4.3.2.2). Catalysed by adenylosuccinate lyase: C4H11_10795.
* dZMP => dZDP. dZMP + ATP <=> dZDP + ADP (R12852, EC 2.7.4.8). Catalysed by guanylate kinase: C4H11_00420.
* Deoxyguanosine <=> Guanine. Deoxyguanosine + Orthophosphate <=> Guanine + 2-Deoxy-D-ribose 1-phosphate (R01969, EC 2.4.2.1). Catalysed by purine-nucleoside phosphorylase: C4H11_13755.
* dGTP => Deoxyguanosine. dGTP + H2O <=> Deoxyguanosine + Triphosphate (R01856, EC 3.1.5.1). Catalysed by dGTPase: C4H11_07260.
* GTP => Guanosine 3'-diphosphate 5'-triphosphate. ATP + GTP <=> AMP + Guanosine 3'-diphosphate 5'-triphosphate (R00429, EC 2.7.6.5). Catalysed by GTP diphosphokinase / guanosine-3',5'-bis(diphosphate) 3'-diphosphatase: C4H11_02040, C4H11_03965.
* Guanosine 3',5'-bis(diphosphate) <=> GDP. Guanosine 3',5'-bis(diphosphate) + H2O <=> GDP + Diphosphate (R00336, EC 3.1.7.2). Catalysed by GTP diphosphokinase / guanosine-3',5'-bis(diphosphate) 3'-diphosphatase: C4H11_02040, C4H11_03965.
* GTP => dGTP. GTP + Formate <=> dGTP + CO2 + H2O (R11633, EC 1.1.98.6). Catalysed by ribonucleoside-triphosphate reductase (formate): C4H11_03335.
* ITP => IMP. ITP + H2O <=> IMP + Diphosphate (R00720, EC 3.6.1.66). Catalysed by XTP/dITP diphosphohydrolase: C4H11_08290.
* alpha-D-Ribose 1-phosphate <=> D-Ribose 5-phosphate (R01057, EC 5.4.2.2). Catalysed by phosphoglucomutase: C4H11_13615.
* XTP => Xanthosine 5'-phosphate. XTP + H2O <=> Xanthosine 5'-phosphate + Diphosphate (R02720, EC 3.6.1.66). Catalysed by XTP/dITP diphosphohydrolase: C4H11_08290.
* dITP => 2'-Deoxyinosine 5'-phosphate. dITP + H2O <=> 2'-Deoxyinosine 5'-phosphate + Diphosphate (R03531, EC 3.6.1.66). Catalysed by XTP/dITP diphosphohydrolase: C4H11_08290.
* 3'-AMP => Adenosine. 3'-AMP + H2O <=> Adenosine + Orthophosphate (R01562, EC 3.1.3.6). Catalysed by 5'/3'-nucleotidase: C4H11_03940.
* Guanosine 3'-phosphate => Guanosine. Guanosine 3'-phosphate + H2O <=> Guanosine + Orthophosphate (R02148, EC 3.1.3.6). Catalysed by 5'/3'-nucleotidase: C4H11_03940.

Modules complete in this genome
* PRPP biosynthesis, ribose-5P => PRPP (M00005)
